Phospholipid metabolism in Actinomycetospora cinnamomea

Class: Lipid metabolism. Proteins placed by automatic annotation (unreviewed entries).

Other members. Genes: C8D89_12162 (A0A2U1EU67), C8D89_101237 (A0A2U1FQA2)
